2-deoxy-D-ribose 1-phosphate degradation in Azospirillum lipoferum

Class: Carbohydrate degradation. Proteins placed by automatic annotation (unreviewed entries).

Sub-pathway: D-glyceraldehyde 3-phosphate and acetaldehyde from 2-deoxy-alpha-D-ribose 1-phosphate
Step 2 of 2: deoxyribose-phosphate aldolase (EC 4.1.2.4). Genes: deoC (FZ942_32185, A0A5A9G5U0)
  2-deoxy-D-ribose 5-phosphate = D-glyceraldehyde 3-phosphate + acetaldehyde [RHEA:12821]
